Organism: Durio zibethinus
Source: MapMan bin assignment (PLAZA 5.0)

Mitotic kinase (2):
Duzib052G1056 Duzib132G0978

Protein (4):
Duzib052G0254, Duzib248G0022, Duzib248G1619, Duzib132G0475

Protein (1):
Duzib160G0440

Protein (3):
Duzib248G1503, Duzib251G0102, Duzib268G1570

Protein (2):
Duzib106G1329, Duzib128G1725

Mitotic kinase (2):
Duzib041G0111, Duzib093G0463

Protein (1):
Duzib093G0196

Protein (2):
Duzib041G0387, Duzib093G2002

MapMan bin: Cell cycle organisation > mitosis and meiosis > sister chromatid separation > spindle assembly checkpoint machinery
Identifier: 13.3.4.5
Parent bin: Cell cycle organisation > mitosis and meiosis > sister chromatid separation
Child terms with annotated genes: Cell cycle organisation > mitosis and meiosis > sister chromatid separation > spindle assembly checkpoint machinery > mitotic checkpoint kinase (BUB1) (2); Cell cycle organisation > mitosis and meiosis > sister chromatid separation > spindle assembly checkpoint machinery > checkpoint protein (BUB3) (4); Cell cycle organisation > mitosis and meiosis > sister chromatid separation > spindle assembly checkpoint machinery > checkpoint protein (MAD1) (1); Cell cycle organisation > mitosis and meiosis > sister chromatid separation > spindle assembly checkpoint machinery > checkpoint protein (MAD2) (3); Cell cycle organisation > mitosis and meiosis > sister chromatid separation > spindle assembly checkpoint machinery > checkpoint protein (MAD3/BUBR1) (2); Cell cycle organisation > mitosis and meiosis > sister chromatid separation > spindle assembly checkpoint machinery > mitotic checkpoint kinase (MPS1) (2); Cell cycle organisation > mitosis and meiosis > sister chromatid separation > spindle assembly checkpoint machinery > checkpoint protein (TANMEI) (1); Cell cycle organisation > mitosis and meiosis > sister chromatid separation > spindle assembly checkpoint machinery > checkpoint protein (RAD17) (2)
